Lysine metabolism in Brevibacterium mcbrellneri ATCC 49030
Subsystem of EMBL GEMs Brevibacterium mcbrellneri ATCC 49030, a genome-scale metabolic model of Brevibacterium mcbrellneri ATCC 49030. It holds 6 reactions and 4 genes.
The model file names no subsystems; reactions are grouped by the subsystem or pathway that their identifiers have in BiGG, VMH, KEGG or MetaCyc, so a group may be only a fragment of its pathway.

1. Lysine oxygenase (LYSMO), EC 1.13.12.2
   L-Lysine + O2 -> CO2 + H+ + H2O + 5-Aminopentanamide  (cytosol)

2. APENTAMAH, EC 3.5.1.30
   H2O + 5-Aminopentanamide -> 5-Aminopentanoate + Ammonia  (cytosol)

3. 5-aminopentanoate:2-oxoglutarate aminotransferase (APTNAT), EC 2.6.1.48
   2-Oxoglutarate + 5-Aminopentanoate <-> L-Glutamate + 5-Oxopentanoate  (cytosol)

4. Glutarate-semialdehyde:NAD+ oxidoreductase (OXPTNDH), EC 1.2.1.20
   H2O + Nicotinamide adenine dinucleotide + 5-Oxopentanoate -> 2 H+ + Nicotinamide adenine dinucleotide - reduced + Glutarate  (cytosol)
   Genes: WP_005881851.1 or WP_005885246.1 or WP_005885266.1

5. Glutaryl-CoA synthetase (GLCOAS), EC 6.2.1.6
   ATP + Coenzyme A + Glutarate -> ADP + Phosphate + Glutaryl-CoA  (cytosol)

6. Glutaryl-CoA dehydrogenase (citosol) (GLUTCOADHc), EC 1.3.99.7
   Flavin adenine dinucleotide oxidized + H+ + Glutaryl-CoA -> Crotonoyl-CoA + CO2 + Flavin adenine dinucleotide reduced  (cytosol)
   Genes: WP_040348945.1

Genes: WP_040348945.1, WP_005881851.1, WP_005885246.1, WP_005885266.1